Valine, leucine and isoleucine biosynthesis in Schaalia meyeri
Subsystem of 52773.3 (emmamglass/PATHGENN), a genome-scale metabolic model of Schaalia meyeri. It holds 10 reactions and 5 genes.
The model file names no subsystems; reactions are grouped by the subsystem or pathway that their identifiers have in BiGG, VMH, KEGG or MetaCyc, so a group may be only a fragment of its pathway.
The model names genes by KEGG entries, such as amy:ADJ76_01830. These are probably homologs, not this organism's own genes.

1. Acetolactate Synthase (rxn27667_c), EC 2.2.1.6
   Pyruvate + H+ + 2-Oxobutyrate <-> CO2 + 2-Aceto-2-hydroxybutanoate  (cytosol)
   Genes: amy:ADJ76_01830 or amy:ADJ76_01835

2. (S)-2-Aceto-2-hydroxybutanoate:NADP+ oxidoreductase (isomerizing) (rxn32798_c), EC 1.1.1.86, 5.4.99.3
   2-Aceto-2-hydroxybutanoate <-> (R)-3-Hydroxy-3-methyl-2-oxopentanoate  (cytosol)
   Genes: amy:ADJ76_01840

3. (R)-2,3-Dihydroxy-3-methylpentanoate:NADP+ oxidoreductase (rxn31982_c), EC 1.1.1.86
   NADP + 2,3-Dihydroxy-3-methylvalerate <-> NADPH + H+ + (R)-3-Hydroxy-3-methyl-2-oxopentanoate  (cytosol)
   Genes: amy:ADJ76_01840

4. (S)-2-acetolactate pyruvate-lyase (carboxylating) (rxn30334_c), EC 2.2.1.6, 4.1.3.18
   2 Pyruvate + H+ -> CO2 + (2S)-2-hydroxy-2-methyl-3-oxobutanoate  (cytosol)
   Genes: amy:ADJ76_01830 or amy:ADJ76_01835

5. (R)-2,3-Dihydroxy-3-methylbutanoate:NADP+ oxidoreductase (isomerizing) (rxn35351_c), EC 1.1.1.86
   NADPH + H+ + (2S)-2-hydroxy-2-methyl-3-oxobutanoate <-> NADP + (2R)-2,3-dihydroxy-3-methylbutanoate  (cytosol)
   Genes: amy:ADJ76_01840

6. (R)-2,3-Dihydroxy-3-methylbutanoate hydro-lyase (rxn35527_c), EC 4.2.1.9
   (2R)-2,3-dihydroxy-3-methylbutanoate -> H2O + 3-Methyl-2-oxobutanoate  (cytosol)
   Genes: amy:ADJ76_04640

7. 2-Isopropylmalate Synthase (rxn30151_c), EC 2.3.3.13, 4.1.3.12
   H2O + Acetyl-CoA + 3-Methyl-2-oxobutanoate -> 2-Isopropylmalate + CoA + H+  (cytosol)
   Genes: amy:ADJ76_04795

8. (S)-2-Acetolactate methylmutase (rxn32500_c), EC 1.1.1.86, 5.4.99.3
   (2S)-2-hydroxy-2-methyl-3-oxobutanoate <-> 2-Oxo-3-hydroxyisovalerate  (cytosol)
   Genes: amy:ADJ76_01840

9. (R)-2,3-Dihydroxy-3-methylbutanoate:NADP+ oxidoreductase (rxn31783_c), EC 1.1.1.86
   NADP + 2,3-Dihydroxy-isovalerate <-> NADPH + H+ + 2-Oxo-3-hydroxyisovalerate  (cytosol)
   Genes: amy:ADJ76_01840

10. Dihydroxy-Acid Dehydratase (rxn27818_c), EC 4.2.1.9
   2,3-Dihydroxy-3-methylvalerate -> H2O + 3MOP  (cytosol)
   Genes: amy:ADJ76_04640

Genes: amy:ADJ76_01830, amy:ADJ76_01835, amy:ADJ76_04640, amy:ADJ76_01840, amy:ADJ76_04795